Protein translocation > peroxisome > importomer translocation system > receptor export system > PEX1-PEX6 membrane anchor component PEX26
Digitaria exilis, MapMan bin assignment (PLAZA 5.0)

Identifier: 23.4.1.5.2
Parent bin: Protein translocation > peroxisome > importomer translocation system > receptor export system

Genes assigned to this bin (3):
- Dexi4A01G0022710
- Dexi4B01G0022190
- DexiUA01G0006310
